# Fatty acid degradation - Utexia brackfieldae
KEGG pathway ubr00071
Organism: Utexia brackfieldae (Prokaryotes > Bacteria > other Gammaproteobacteria > Utexia)
Genes are placed on KEGG's reference pathway by orthology. The organism may not use every step.
Only part of this genome's gene assignments is listed here.
Class: Metabolism > Lipid metabolism

Reactions:
* Primary alcohol <=> Aldehyde. Primary alcohol + NAD+ <=> Aldehyde + NADH + H+ (R00623, EC 1.1.1.1). Catalysed by acetaldehyde dehydrogenase / alcohol dehydrogenase: adhE (RHO15_02715).
